Fatty acid and lipid metabolism

Organism: Manihot esculenta
Source: Plant Reactome R-MES-3906998; GO: lipid metabolic process (GO:0006629)

Inferred computationally, by protein orthology, from the curated rice pathway; names of forms and residue numbers follow that pathway's proteins.

Parent pathway: Metabolism and regulation
Contains the pathways:
- Choline biosynthesis I (followed by: Choline biosynthesis III)
- Choline biosynthesis III
- Acyl-CoA synthetase pathway
- Cholesterol biosynthesis I
- Cholesterol biosynthesis II (via 24,25-dihydrolanosterol)
- Cholesterol biosynthesis III (via desmosterol)
- Glycolipid desaturation
- Lipid-A-precursor biosynthesis
- Cardiolipin biosynthesis
- Phospholipid biosynthesis I
- Sphingolipid metabolism

Genes (sub-pathways included) (77): LOC110599639, LOC110600004, LOC110600223, LOC110600349, LOC110600942, LOC110601750, LOC110601899, LOC110602679, LOC110603435, LOC110604172, LOC110604173, LOC110605068, LOC110605235, LOC110605395, LOC110605868, LOC110606154, LOC110606188, LOC110606362, LOC110606403, LOC110606641, LOC110606694, LOC110607115, LOC110607377, LOC110608482, LOC110608958, LOC110609380, LOC110609921, LOC110610030, LOC110610298, LOC110611953, LOC110612813, LOC110613473, LOC110613749, LOC110613989, LOC110614140, LOC110614480, LOC110615643, LOC110616178, LOC110616788, LOC110617056, LOC110617109, LOC110617268, LOC110617683, LOC110617803, LOC110618239, LOC110619285, LOC110619516, LOC110619524, LOC110619585, LOC110619699, LOC110619713, LOC110620027, LOC110621013, LOC110621100, LOC110621145, LOC110621646, LOC110621802, LOC110621924, LOC110622513, LOC110622983, LOC110624444, LOC110624807, LOC110624825, LOC110624941, LOC110625734, LOC110626426, LOC110626545, LOC110626763, LOC110626776, LOC110627183, LOC110627430, LOC110628453, LOC110629162, LOC110629494, LOC110631070, LOC110631190, Manes.06G036500.v8.1